RNA biosynthesis > RNA polymerase II-dependent transcription > transcription co-activation > MEDIATOR complex > other components > component MED25
Dioscorea dumetorum, MapMan bin assignment (PLAZA 5.0)

Identifier: 15.3.4.4.5.1
Parent bin: RNA biosynthesis > RNA polymerase II-dependent transcription > transcription co-activation > MEDIATOR complex > other components

Genes assigned to this bin (3):
- DDU027G0063
- DDU849G0003
- DDU859G0004
